A KEGG organism pathway
Organism: Biomaibacter acetigenes (Prokaryotes > Bacteria > Clostridia > Biomaibacter)
Projected from a reference pathway through KEGG orthologs, so not all of it need apply to this organism.

Reactions:
* 3-Oxoadipyl-CoA => Succinyl-CoA + Acetyl-CoA. Succinyl-CoA + Acetyl-CoA <=> CoA + 3-Oxoadipyl-CoA (R00829, EC 2.3.1.16). Catalysed by acetyl-CoA acyltransferase: D2962_01140.
* 3-Oxopimeloyl-CoA => Glutaryl-CoA. 3-Oxopimeloyl-CoA + CoA <=> Glutaryl-CoA + Acetyl-CoA (R05586, EC 2.3.1.16). Catalysed by acetyl-CoA acyltransferase: D2962_01140.
* (S)-3-Hydroxybutanoyl-CoA => Acetoacetyl-CoA. (S)-3-Hydroxybutanoyl-CoA + NADP+ <=> Acetoacetyl-CoA + NADPH + H+ (R01976, EC 1.1.1.157). Catalysed by 3-hydroxybutyryl-CoA dehydrogenase: D2962_02275.
* Acetoacetyl-CoA => Acetyl-CoA. 2 Acetyl-CoA <=> CoA + Acetoacetyl-CoA (R00238, EC 2.3.1.16, 2.3.1.9). Catalysed by acetyl-CoA C-acetyltransferase: D2962_01180, D2962_02270; acetyl-CoA acyltransferase: D2962_01140.
* Glutaconyl-1-CoA => Crotonoyl-CoA. Glutaconyl-1-CoA <=> Crotonoyl-CoA + CO2 (R03028, EC 1.3.8.6, 7.2.4.5). Catalysed by carboxybiotin decarboxylase: D2962_04725, D2962_05820, D2962_13050; glutaconyl-CoA/methylmalonyl-CoA decarboxylase subunit gamma: D2962_05815, D2962_07870, D2962_13055; glutaconyl-CoA/methylmalonyl-CoA decarboxylase subunit delta: D2962_07865.

Compounds on the reference map, across all species:
Pyruvate; Acetyl-CoA; Oxaloacetate; Acetaldehyde; Catechol; Succinyl-CoA; Phenol; 4-Hydroxybenzoate; Benzoate; 2,3-Dihydroxybenzoate; 3,4-Dihydroxybenzoate; Acetoacetyl-CoA; Benzoyl-CoA; Glutaryl-CoA; Hydroquinone; 3-Hydroxybenzoate; 2-Hydroxy-2,4-pentadienoate; 2,5-Dihydroxybenzoate; 2-Hydroxymuconate semialdehyde; 3-Oxoadipate; Crotonoyl-CoA; Pimeloyl-CoA; (S)-3-Hydroxybutanoyl-CoA; 3-Carboxy-cis,cis-muconate; 2-Carboxy-2,5-dihydro-5-oxofuran-2-acetate; Benzene; Resorcinol; 2-Maleylacetate; 3-Oxoadipyl-CoA; Glutaconyl-1-CoA; cis,cis-Muconate; 2-Hydroxymuconate; 4-Methoxybenzoate; Benzene-1,2,4-triol; 4-Hydroxybenzoyl-CoA; gamma-Oxalocrotonate; 2-Oxo-2,3-dihydrofuran-5-acetate; 4-Hydroxy-2-oxopentanoate; 2-Pyrone-4,6-dicarboxylate; 3-Hydroxy-cis,cis-muconate; cis-1,2-Dihydrobenzene-1,2-diol; 4-Carboxy-4-hydroxy-2-oxoadipate; (1E,3E)-4-Hydroxybuta-1,3-diene-1,2,4-tricarboxylate; (1E)-4-Oxobut-1-ene-1,2,4-tricarboxylate; 3-Carboxy-2-hydroxymuconate semialdehyde; 4-Carboxy-2-hydroxymuconate semialdehyde; 3-Carboxy-2,5-dihydro-5-oxofuran-2-acetate; 2-Hydroxy-2-hydropyrone-4,6-dicarboxylate; Parapyruvate; 4-Methylene-2-oxoglutarate; (1R,6S)-1,6-Dihydroxycyclohexa-2,4-diene-1-carboxylate; Cyclohexa-1,5-diene-1-carbonyl-CoA; 2-Aminobenzenesulfonate; 3-Sulfocatechol; 3-Hydroxypimeloyl-CoA; 3-Oxopimeloyl-CoA; 6-Carboxyhex-2-enoyl-CoA; 6-Hydroxycyclohex-1-ene-1-carbonyl-CoA; Cyclohexa-2,5-diene-1-carbonyl-CoA; Cyclohexa-1,4-diene-1-carbonyl-CoA; Cyclohex-1-ene-1-carbonyl-CoA; 2-Hydroxycyclohexane-1-carbonyl-CoA; 2-Oxocyclohexane-1-carbonyl-CoA; 6-Oxocyclohex-1-ene-1-carbonyl-CoA; Cyclohexane-1-carboxylate; Cyclohexane-1-carbonyl-CoA; 5-Carboxy-2-pentenoyl-CoA; (S)-5-Oxo-2,5-dihydrofuran-2-acetate; 3,4-Didehydroadipyl-CoA; 3,4-Didehydroadipyl-CoA semialdehyde; 2,3-Epoxy-2,3-dihydrobenzoyl-CoA; 2,6-Dihydroxybenzoate

Name of this pathway: Benzoate degradation - Biomaibacter acetigenes
KEGG pathway bacg00362
Class: Metabolism > Xenobiotics biodegradation and metabolism

Related pathways:
* Glycolysis / Gluconeogenesis; Citrate cycle (TCA cycle); Tyrosine metabolism; Phenylalanine metabolism; Aminobenzoate degradation; Folate biosynthesis
